5-phospho-alpha-D-ribose 1-diphosphate biosynthesis in Chiloscyllium punctatum

Class: Metabolic intermediate biosynthesis. Proteins placed by automatic annotation (unreviewed entries).

Sub-pathway: 5-phospho-alpha-D-ribose 1-diphosphate from D-ribose 5-phosphate (route I)
Step 1 of 1: ribose-phosphate diphosphokinase (EC 2.7.6.1). Genes: chiPu_0000502 (A0A401RVD5), chiPu_0030879 (A0A401TVR0)
  D-ribose 5-phosphate + ATP = 5-phospho-alpha-D-ribose 1-diphosphate + AMP + H(+) [RHEA:15609]

Not placed at a step:
Other members. Genes: chiPu_0006263 (A0A401SBQ6)
